Organism: Nocardioides terrae. Proteins placed by automatic annotation (unreviewed entries).

Sub-pathway: S-adenosyl-L-methionine from L-methionine
Step 1 of 1: methionine adenosyltransferase (EC 2.5.1.6). Genes: metK (SAMN04487968_111101, A0A1I1M192)
  L-methionine + ATP + H2O = S-adenosyl-L-methionine + phosphate + diphosphate [RHEA:21080]

Pathway: S-adenosyl-L-methionine biosynthesis (amino-acid biosynthesis) in Nocardioides terrae.
